# Non-homologous end-joining - Streptomyces genisteinicus
KEGG pathway sgj03450
Organism: Streptomyces genisteinicus (Prokaryotes > Bacteria > Actinomycetota > Streptomyces)
Genes are placed on KEGG's reference pathway by orthology. The organism may not use every step.
Class: Genetic Information Processing > Replication and repair

[Genes]
IAG43_21765: Ku protein [K10979]
IAG43_31935: Ku protein [K10979]
IAG43_21760: ATP-dependent DNA ligase [K01971; EC 6.5.1.1]
